Lipid metabolism > sphingolipid biosynthesis > serine C-palmitoyltransferase complex
Magnolia biondii, MapMan bin assignment (PLAZA 5.0)

Identifier: 5.4.1
Parent bin: Lipid metabolism > sphingolipid biosynthesis
Child terms with annotated genes: Lipid metabolism > sphingolipid biosynthesis > serine C-palmitoyltransferase complex > catalytic subunit LCB1 (1); Lipid metabolism > sphingolipid biosynthesis > serine C-palmitoyltransferase complex > catalytic subunit LCB2 (2)

Lipid metabolism > sphingolipid biosynthesis > serine C-palmitoyltransferase complex > catalytic subunit LCB1 (1):
- MBI18_g02835_MAGBIO

Lipid metabolism > sphingolipid biosynthesis > serine C-palmitoyltransferase complex > catalytic subunit LCB2 (2):
- MBI07_g36276_MAGBIO
- MBI11_g37086_MAGBIO
